Chorismate biosynthesis in Nocardioides luti

Class: Metabolic intermediate biosynthesis. Proteins placed by automatic annotation (unreviewed entries).

Sub-pathway: chorismate from D-erythrose 4-phosphate and phosphoenolpyruvate
Step 1 of 7: 3-deoxy-7-phosphoheptulonate synthase (EC 2.5.1.54). Genes: H5V45_03540 (A0A7X0RDN3)
  D-erythrose 4-phosphate + phosphoenolpyruvate + H2O = 7-phospho-2-dehydro-3-deoxy-D-arabino-heptonate + phosphate [RHEA:14717]
Step 2 of 7: 3-dehydroquinate synthase (EC 4.2.3.4). Genes: aroB (H5V45_19370, A0A7X0RLX5)
  7-phospho-2-dehydro-3-deoxy-D-arabino-heptonate = 3-dehydroquinate + phosphate [RHEA:21968]
Step 3 of 7: 3-dehydroquinate dehydratase (EC 4.2.1.10). Genes: aroQ (H5V45_19365, A0A7X0RJI6)
  3-dehydroquinate = 3-dehydroshikimate + H2O [RHEA:21096]
Step 5 of 7: shikimate kinase (EC 2.7.1.71). Genes: aroK (H5V45_19375, A0A7X0RLP5)
  shikimate + ATP = 3-phosphoshikimate + ADP + H(+) [RHEA:13121]
Step 6 of 7: 3-phosphoshikimate 1-carboxyvinyltransferase (EC 2.5.1.19). Genes: aroA (H5V45_17650, A0A7X0VBX4)
  3-phosphoshikimate + phosphoenolpyruvate = 5-O-(1-carboxyvinyl)-3-phosphoshikimate + phosphate [RHEA:21256]
Step 7 of 7: chorismate synthase (EC 4.2.3.5). Genes: aroC (H5V45_19380, A0A7X0RJK0)
  5-O-(1-carboxyvinyl)-3-phosphoshikimate = chorismate + phosphate [RHEA:21020]
